AGORA2 Virgibacillus senegalensis SK 1: Cell wall biosynthesis
Organism: Virgibacillus senegalensis SK 1
67 reactions and 28 genes.

1. CDP-glycerol polyglycerophosphate glycerophosphotransferase (CDPGLYCGPT)
   N-Acetyl-beta-D-mannosaminyl-1,4-N-acetyl-D- glucosaminyldiphosphoundecaprenol + 45 CDPglycerol <-> 45 CMP + 45 H+ + Prenol-45n teichoic acid  (cytosol)
   Genes: BN1067_RS06835 and unknown gene

2. D-alanine-polyphosphoribitol ligase (ALAPGPL)
   45 D-alanine + 45 ATP + Prenol-45n teichoic acid -> 45 AMP + 45 H2O + 45 Diphosphate + Prenol-45n teichoic acid-alanine substituted  (cytosol)

3. Teichoic acid D-alanine substituted export (TECAAE)
   Peptidoglycan polymer (n-1 subunits) + Prenol-45n teichoic acid-alanine substituted <-> glycerol teichoic acid (n=45), linked, D-ala substituted + Undecaprenyl phosphate  (cytosol)
   Genes: BN1067_RS06875 and BN1067_RS06880

4. UDP-N-acetylglucosamine:undecaprenylphosphate N-acetylglucosamine -1-phosphate transferase (ACGAMT), EC 2.7.8.33
   UDP-N-acetyl-alpha-D-glucosamine(2-) + Undecaprenyl phosphate -> UMP + Undecaprenyl diphospho N-acetyl-glucosamine  (cytosol)
   Genes: BN1067_RS06765 or BN1067_RS06815

5. Minor teichoic acid synthesis (n=30) (TECA4S)
   H2O + 30 UDP-N-acetyl-D-galactosamine(2-) + 30 UDPglucose <-> minor teichoic acid (acetylgalactosamine glucose phosphate, n=30) + 30 UDP + 30 UMP  (cytosol)

6. phospho-N-acetylmuramoyl-pentapeptide-transferase (gamma-glutamate) (PAPPT2), EC 2.7.8.13
   UDP-N-acetylmuramoyl-L-alanyl-gamma-D-glutamyl-L-lysyl-D-alanyl-D-alanine + Undecaprenyl phosphate -> Undecaprenyl-diphospho-N-acetylmuramoyl-L-alanyl-gamma-D-glutamyl-L-lysyl-D-alanyl-D-alanine + UMP  (cytosol)
   Genes: BN1067_RS15635

7. UDP-N-acetylglucosamine-N-acetylmuramyl-(pentapeptide)pyrophosphoryl-undecaprenol N-acetylglucosamine transferase (UAGPT2), EC 2.4.1.227
   Undecaprenyl-diphospho-N-acetylmuramoyl-L-alanyl-gamma-D-glutamyl-L-lysyl-D-alanyl-D-alanine + UDP-N-acetyl-alpha-D-glucosamine(2-) -> H+ + Undecaprenyl-diphospho-N-acetylmuramoyl-(N-acetylglucosamine)-L-alanyl-gamma-D-glutamyl-L-lysyl-D-alanyl-D-alanine + UDP  (cytosol)
   Genes: BN1067_RS01055

8. glutamine synthetase (uaaGgla) (GLNSP2), EC 6.3.1.2
   ATP + Ammonium + Undecaprenyl-diphospho-N-acetylmuramoyl-(N-acetylglucosamine)-L-alanyl-gamma-D-glutamyl-L-lysyl-D-alanyl-D-alanine -> ADP + H+ + phosphate + Undecaprenyl-diphospho-N-acetylmuramoyl-(N-acetylglucosamine)-L-alanyl-D-isoglutaminyl-L-lysyl-D-alanyl-D-alanine  (cytosol)
   Genes: BN1067_RS14615

9. phospho-N-acetylmuramoyl-pentapeptide-transferase (meso-2,6-diaminopimelate) (PAPPT3), EC 2.7.8.13
   Undecaprenyl phosphate + UDP-N-acetylmuramoyl-L-alanyl-D-glutamyl-meso-2,6-diaminopimeloyl-D-alanyl-D-alanine -> Undecaprenyl-diphospho-N-acetylmuramoyl-L-alanyl-D-glutamyl-meso-2,6-diaminopimeloyl-D-alanyl-D-alanine + UMP  (cytosol)
   Genes: BN1067_RS15635

10. UDP-N-acetylglucosamine-N-acetylmuramyl-(pentapeptide)pyrophosphoryl-undecaprenol N-acetylglucosamine transferase (UAGPT3), EC 2.4.1.227
   UDP-N-acetyl-alpha-D-glucosamine(2-) + Undecaprenyl-diphospho-N-acetylmuramoyl-L-alanyl-D-glutamyl-meso-2,6-diaminopimeloyl-D-alanyl-D-alanine -> H+ + Undecaprenyl-diphospho-N-acetylmuramoyl-(N-acetylglucosamine)-L-ala-D-glu-meso-2,6-diaminopimeloyl-D-ala-D-ala + UDP  (cytosol)
   Genes: BN1067_RS01055

11. glutamine synthetase (uaagmda) (GLNSP3), EC 6.3.1.2
   ATP + Ammonium + Undecaprenyl-diphospho-N-acetylmuramoyl-(N-acetylglucosamine)-L-ala-D-glu-meso-2,6-diaminopimeloyl-D-ala-D-ala -> ADP + H+ + phosphate + Undecaprenyl-diphospho-N-acetylmuramoyl-(N-acetylglucosamine)-L-alanyl-D-glutaminyl-meso-2,6-diaminopimeloyl-D-alanyl-D-alanine  (cytosol)
   Genes: BN1067_RS14615

12. Peptidoglycan subunit synthesis (PEPGLY)
   Peptidoglycan polymer (n-1 subunits) + H+ + Undecaprenyl-diphospho-N-acetylmuramoyl-(N-acetylglucosamine)-L-ala-D-glu-meso-2,6-diaminopimeloyl-D-ala-D-ala -> Peptidoglycan polymer (n subunits) + CO2 + Undecaprenyl diphosphate  (cytosol)
   Genes: BN1067_RS17885 or BN1067_RS06370 or BN1067_RS19255 or BN1067_RS10935 or BN1067_RS13855

13. undecaprenyl-diphosphatase (UDCPDP), EC 3.6.1.27
   H2O + Undecaprenyl diphosphate -> H+ + phosphate + Undecaprenyl phosphate  (cytosol)
   Genes: BN1067_RS19035

14. Teichoic acid glucose substituted export (TECAGE)
   Peptidoglycan polymer (n-1 subunits) + Prenol-45n teichoic acid-glucose substituted <-> glycerol teichoic acid (n=45), linked, glucose substituted + Undecaprenyl phosphate  (cytosol)
   Genes: BN1067_RS06880 and BN1067_RS06875

15. Teichoic acid unsubstituted export (TECAUE)
   Peptidoglycan polymer (n-1 subunits) + Prenol-45n teichoic acid <-> glycerol teichoic acid (n=45), linked, unsubstituted + Undecaprenyl phosphate  (cytosol)
   Genes: BN1067_RS06880 and BN1067_RS06875

16. Polyglycerol-phosphate alpha-glucosyltransferase (PGPGT)
   Prenol-45n teichoic acid + 45 UDPglucose <-> 45 H+ + Prenol-45n teichoic acid-glucose substituted + 45 UDP  (cytosol)
   Genes: BN1067_RS06870

17. glucosamine-1-phosphate N-acetyltransferase (G1PACT), EC 2.3.1.157
   Acetyl-CoA + D-Glucosamine 1-phosphate -> N-Acetyl-D-glucosamine 1-phosphate + CoA + H+  (cytosol)
   Genes: BN1067_RS00270 and BN1067_RS00270

18. glutamine synthetase (uaaAgld) (GLNSP1), EC 6.3.1.2
   ATP + Ammonium + Undecaprenyl-diphospho-N-acetylmuramoyl-(N-acetylglucosamine)-L-alanyl-D-glutamyl-L-lysyl-D-alanyl-D-alanine -> ADP + H+ + phosphate + Undecaprenyl-diphospho-N-acetylmuramoyl-(N-acetylglucosamine)-L-alanyl-D-glutaminyl-L-lysyl-D-alanyl-D-alanine  (cytosol)
   Genes: BN1067_RS14615

19. Hexadecanoyl(palmitoyl)-glycerol-3-phosphate O-acyltransferase (HDG3PACT)
   Glycerol 3-phosphate + fa6coa,Iso-C16:0 CoA Isohexadecanoyl-CoA <-> 1-hexadecanoyl-sn-glycerol 3-phosphate + CoA  (cytosol)
   Genes: BN1067_RS15315 and BN1067_RS14460

20. isoheptadecanoyl-UDP-glucosyltransferase (monoglucosyl) (IHDUDPMG)
   1,2-Diisoheptadecanoyl-sn-glycerol + UDPglucose <-> H+ + Monoglucosyl-1,2 diisoheptadecanoylglycerol + UDP  (cytosol)
   Genes: BN1067_RS17840

21. isoheptadecanoyl-UDP-glucosyltransferase (diglucosyl) (IHDUDPG)
   Monoglucosyl-1,2 diisoheptadecanoylglycerol + UDPglucose <-> Diglucosyl-1,2 diisoheptadecanoylglycerol + H+ + UDP  (cytosol)
   Genes: BN1067_RS17840

22. isoheptadecanoyl-lipoteichoic acid synthesis (n=24), linked, unsubstituted (TECA1SI17), EC 2.7.8.12
   24 CDPglycerol + Diglucosyl-1,2 diisoheptadecanoylglycerol <-> 24 CMP + 24 H+ + Isoheptadecanoyllipoteichoic acid (n=24), linked, unsubstituted  (cytosol)

23. Isoheptadecanoyl-lipoteichoic acid synthesis n=24 linked glucose substituted (TECA2SI17)
   Isoheptadecanoyllipoteichoic acid (n=24), linked, unsubstituted + 24 UDPglucose <-> 24 H+ + Isoheptadecanoyllipoteichoic acid (n=24), linked, glucose substituted + 24 UDP  (cytosol)
   Genes: BN1067_RS06870

24. Isoheptadecanoyl-lipoteichoic acid synthesis n=24 unlinked D-alanine substituted (TECA3SI17)
   24 D-alanine + 24 ATP + Isoheptadecanoyllipoteichoic acid (n=24), linked, unsubstituted -> 24 AMP + 24 H2O + Isoheptadecanoyllipoteichoic acid (n=24), linked, D-alanine substituted + 24 Diphosphate  (cytosol)

25. isoheptadecanoyl-lipoteichoic acid synthesis (n=24), linked, N-acetylglucosamine substituted (TECA5SI17), EC 2.7.8.-
   Isoheptadecanoyllipoteichoic acid (n=24), linked, unsubstituted + 24 UDP-N-acetyl-alpha-D-glucosamine(2-) <-> 24 H+ + Isoheptadecanoyllipoteichoic acid (n=24), linked, N-acetyl-D-glucosamine + 24 UDP  (cytosol)
   Genes: BN1067_RS06765 or BN1067_RS06815

26. isopentadecanoyl-UDP-glucosyltransferase (monoglucosyl) (IPDUDPMG)
   1,2-Diisopentadecanoyl-sn-glycerol + UDPglucose <-> H+ + Monoglucosyl-1,2 diisopentadecanoylglycerol + UDP  (cytosol)
   Genes: BN1067_RS17840

27. isopentadecanoyl-UDP-glucosyltransferase (diglucosyl) (IPDUDPG)
   Monoglucosyl-1,2 diisopentadecanoylglycerol + UDPglucose <-> Diglucosyl-1,2 diisopentadecanoylglycerol + H+ + UDP  (cytosol)
   Genes: BN1067_RS17840

28. isotetradecanoyl-UDP-glucosyltransferase (monoglucosyl) (ITDUDPMG)
   1,2-Diisotetradecanoyl-sn-glycerol + UDPglucose <-> H+ + Monoglucosyl-1,2 diisotetradecanoylglycerol + UDP  (cytosol)
   Genes: BN1067_RS17840

29. isotetradecanoyl-UDP-glucosyltransferase (diglucosyl) (ITDUDPG)
   Monoglucosyl-1,2 diisotetradecanoylglycerol + UDPglucose <-> Diglucosyl-1,2 diisotetradecanoylglycerol + H+ + UDP  (cytosol)
   Genes: BN1067_RS17840

30. isohexadecanoyl-UDP-glucosyltransferase (monoglucosyl) (IXDUDPMG)
   1,2-Diisohexadecanoyl-sn-glycerol + UDPglucose <-> H+ + Monoglucosyl-1,2 diisohexadecanoylglycerol + UDP  (cytosol)
   Genes: BN1067_RS17840

31. isohexadecanoyl-UDP-glucosyltransferase (diglucosyl) (IXDUDPG)
   Monoglucosyl-1,2 diisohexadecanoylglycerol + UDPglucose <-> Diglucosyl-1,2 diisohexadecanoylglycerol + H+ + UDP  (cytosol)
   Genes: BN1067_RS17840

32. Myristoyl-UDP-glucosyltransferase monoglucosyl (MUDPMGT)
   1,2-Diacyl-sn-glycerol (ditetradecanoyl, n-C14:0) + UDPglucose <-> H+ + Monoglucosyl-1,2 dimyristoylglycerol + UDP  (cytosol)
   Genes: BN1067_RS17840

33. Myristoyl-UDP-glucosyltransferase diglucosyl (MUDPDGT)
   Monoglucosyl-1,2 dimyristoylglycerol + UDPglucose <-> Diglucosyl-1,2 dimyristoylglycerol + H+ + UDP  (cytosol)
   Genes: BN1067_RS17840

34. phosphoglucosamine mutase (PGAMT), EC 5.4.2.10
   D-Glucosamine 1-phosphate <-> D-Glucosamine 6-phosphate  (cytosol)
   Genes: BN1067_RS03820

35. Palmitoyl-UDP-glucosyltransferase monoglucosyl (PUDPMGT)
   1,2-Diacyl-sn-glycerol (dihexadecanoyl, n-C16:0) + UDPglucose <-> H+ + Monoglucosyl-1,2 dipalmitoylglycerol + UDP  (cytosol)
   Genes: BN1067_RS17840

36. Palmitoyl-UDP-glucosyltransferase diglucosyl (PUDPDGT)
   Monoglucosyl-1,2 dipalmitoylglycerol + UDPglucose <-> Diglucosyl-1,2 dipalmitoylglycerol + H+ + UDP  (cytosol)
   Genes: BN1067_RS17840

37. Stearoyl-glycerol-3-phosphate O-acyltransferase (SGAT)
   Glycerol 3-phosphate + Stearoyl-CoA (n-C18:0CoA) -> 1-octadecanoyl-sn-glycerol 3-phosphate + CoA  (cytosol)
   Genes: BN1067_RS15315 and BN1067_RS14460

38. Stearoyl-UDP-glucosyltransferase monoglucosyl (SUDPMGT)
   1,2-Diacyl-sn-glycerol (dioctadecanoyl, n-C18:0) + UDPglucose -> H+ + Monoglucosyl-1,2 distearoylglycerol + UDP  (cytosol)
   Genes: BN1067_RS17840

39. Stearoyl-UDP-glucosyltransferase diglucosyl (SUDPDGT)
   Monoglucosyl-1,2 distearoylglycerol + UDPglucose -> Diglucosyl-1,2 distearoylglycerol + H+ + UDP  (cytosol)
   Genes: BN1067_RS17840

40. stearoyl-lipoteichoic acid synthesis (n=24), linked, unsubstituted (TECA1S180), EC 2.7.8.12
   24 CDPglycerol + Diglucosyl-1,2 distearoylglycerol <-> 24 CMP + 24 H+ + Stearoyllipoteichoic acid (n=24), linked, unsubstituted  (cytosol)

41. Stearoyl-lipoteichoic acsd synthesis n=24 linked glucose substituted (TECA2S180)
   Stearoyllipoteichoic acid (n=24), linked, unsubstituted + 24 UDPglucose <-> 24 H+ + Stearoyllipoteichoic acid (n=24), linked, glucose substituted + 24 UDP  (cytosol)
   Genes: BN1067_RS06870

42. Stearoyl-lipoteichoic acid synthesis n=24 unlinked D-alanine substituted (TECA3S180)
   24 D-alanine + 24 ATP + Stearoyllipoteichoic acid (n=24), linked, unsubstituted -> 24 AMP + 24 H2O + 24 Diphosphate + Stearoyllipoteichoic acid (n=24), linked, D-alanine substituted  (cytosol)

43. stearoyl-lipoteichoic acid synthesis (n=24), linked, N-acetylglucosamine substituted (TECA5S180), EC 2.7.8.-
   Stearoyllipoteichoic acid (n=24), linked, unsubstituted + 24 UDP-N-acetyl-alpha-D-glucosamine(2-) <-> 24 H+ + Stearoyllipoteichoic acid (n=24), linked, N-acetyl-D-glucosamine + 24 UDP  (cytosol)
   Genes: BN1067_RS06765 or BN1067_RS06815

44. Tetradecanoyl-CoA(myristoyl)-glycerol-3-phosphate O-acyltransferase (TDG3PACT)
   Glycerol 3-phosphate + Tetradecanoyl-CoA (n-C14:0CoA) <-> 1-tetradecanoyl-sn-glycerol 3-phosphate + CoA  (cytosol)
   Genes: BN1067_RS15315 and BN1067_RS14460

45. anteisoheptadecanoyl-lipoteichoic acid synthesis (n=24), linked, unsubstituted (TECA1SAI17), EC 2.7.8.12
   24 CDPglycerol + Diglucosyl-1,2 dianteisoheptadecanoylglycerol <-> Anteisoheptadecanoyllipoteichoic acid (n=24), linked, unsubstituted + 24 CMP + 24 H+  (cytosol)

46. Anteisoheptadecanoyl-lipoteichoic acid synthesis n=24 linked glucose substituted (TECA2SAI17)
   Anteisoheptadecanoyllipoteichoic acid (n=24), linked, unsubstituted + 24 UDPglucose <-> Anteisoheptadecanoyllipoteichoic acid (n=24), linked, glucose substituted + 24 H+ + 24 UDP  (cytosol)
   Genes: BN1067_RS06870

47. Anteisoheptadecanoyl-lipoteichoic acid synthesis n=24 unlinked D-alanine substituted (TECA3SAI17)
   Anteisoheptadecanoyllipoteichoic acid (n=24), linked, unsubstituted + 24 D-alanine + 24 ATP -> Anteisoheptadecanoyllipoteichoic acid (n=24), linked, D-alanine substituted + 24 AMP + 24 H2O + 24 Diphosphate  (cytosol)

48. anteisoheptadecanoyl-lipoteichoic acid synthesis (n=24), linked, N-acetylglucosamine substituted (TECA5SAI17), EC 2.7.8.-
   Anteisoheptadecanoyllipoteichoic acid (n=24), linked, unsubstituted + 24 UDP-N-acetyl-alpha-D-glucosamine(2-) <-> Anteisoheptadecanoyllipoteichoic acid (n=24), linked, N-acetyl-D-glucosamine + 24 H+ + 24 UDP  (cytosol)
   Genes: BN1067_RS06815 or BN1067_RS06765

49. Myristoyl-lipoteichoic acid synthesis n=24 linked glucose substituted (TECA2S140)
   Myristoyllipoteichoic acid (n=24), linked, unsubstituted + 24 UDPglucose <-> 24 H+ + Myristoyllipoteichoic acid (n=24), linked, glucose substituted + 24 UDP  (cytosol)
   Genes: BN1067_RS06870

50. Palmitoyl-lipoteichoic acid synthesis n=24 linked glucose substituted (TECA2S160)
   Palmitoyllipoteichoic acid (n=24), linked, unsubstituted + 24 UDPglucose <-> 24 H+ + Palmitoyllipoteichoic acid (n=24), linked, glucose substituted + 24 UDP  (cytosol)
   Genes: BN1067_RS06870

51. Anteisopentadecanoyl-lipoteichoic acid synthesis n=24 linked glucose substituted (TECA2SAI15)
   Anteisopentadecanoyllipoteichoic acid (n=24), linked, unsubstituted + 24 UDPglucose <-> Anteisopentadecanoyllipoteichoic acid (n=24), linked, glucose substituted + 24 H+ + 24 UDP  (cytosol)
   Genes: BN1067_RS06870

52. Isotetradecanoyl-lipoteichoic acid synthesis n=24 linked glucose substituted (TECA2SI14)
   Isotetradecanoyllipoteichoic acid (n=24), linked, unsubstituted + 24 UDPglucose <-> 24 H+ + Isotetradecanoyllipoteichoic acid (n=24), linked, glucose substituted + 24 UDP  (cytosol)
   Genes: BN1067_RS06870

53. Isopentadecanoyl-lipoteichoic acid synthesis n=24 linked glucose substituted (TECA2SI15)
   Isopentadecanoyllipoteichoic acid (n=24), linked, unsubstituted + 24 UDPglucose <-> 24 H+ + Isopentadecanoyllipoteichoic acid (n=24), linked, glucose substituted + 24 UDP  (cytosol)
   Genes: BN1067_RS06870

54. Isohexadecanoyl-lipoteichoic acid synthesis n=24 linked glucose substituted (TECA2SI16)
   Isohexadecanoyllipoteichoic acid (n=24), linked, unsubstituted + 24 UDPglucose <-> 24 H+ + Isohexadecanoyllipoteichoic acid (n=24), linked, glucose substituted + 24 UDP  (cytosol)
   Genes: BN1067_RS06870

55. myristoyl-lipoteichoic acid synthesis (n=24), linked, N-acetylglucosamine substituted (TECA5S140), EC 2.7.8.-
   Myristoyllipoteichoic acid (n=24), linked, unsubstituted + 24 UDP-N-acetyl-alpha-D-glucosamine(2-) <-> 24 H+ + Myristoyllipoteichoic acid (n=24), linked, N-acetyl-D-glucosamine + 24 UDP  (cytosol)
   Genes: BN1067_RS06815 or BN1067_RS06765

56. palmitoyl-lipoteichoic acid synthesis (n=24), linked, N-acetylglucosamine substituted (TECA5S160), EC 2.7.8.-
   Palmitoyllipoteichoic acid (n=24), linked, unsubstituted + 24 UDP-N-acetyl-alpha-D-glucosamine(2-) <-> 24 H+ + Palmitoyllipoteichoic acid (n=24), linked, N-acetyl-D-glucosamine + 24 UDP  (cytosol)
   Genes: BN1067_RS06765 or BN1067_RS06815

57. anteisopentadecanoyl-lipoteichoic acid synthesis (n=24), linked, N-acetylglucosamine substituted (TECA5SAI15), EC 2.7.8.-
   Anteisopentadecanoyllipoteichoic acid (n=24), linked, unsubstituted + 24 UDP-N-acetyl-alpha-D-glucosamine(2-) <-> Anteisopentadecanoyllipoteichoic acid (n=24), linked, N-acetyl-D-glucosamine + 24 H+ + 24 UDP  (cytosol)
   Genes: BN1067_RS06765 or BN1067_RS06815

58. isotetradecanoyl-lipoteichoic acid synthesis (n=24), linked, N-acetylglucosamine substituted (TECA5SI14), EC 2.7.8.-
   Isotetradecanoyllipoteichoic acid (n=24), linked, unsubstituted + 24 UDP-N-acetyl-alpha-D-glucosamine(2-) <-> 24 H+ + Isotetradecanoyllipoteichoic acid (n=24), linked, N-acetyl-D-glucosamine + 24 UDP  (cytosol)
   Genes: BN1067_RS06765 or BN1067_RS06815

59. isopentadecanoyl-lipoteichoic acid synthesis (n=24), linked, N-acetylglucosamine substituted (TECA5SI15), EC 2.7.8.-
   Isopentadecanoyllipoteichoic acid (n=24), linked, unsubstituted + 24 UDP-N-acetyl-alpha-D-glucosamine(2-) <-> 24 H+ + Isopentadecanoyllipoteichoic acid (n=24), linked, N-acetyl-D-glucosamine + 24 UDP  (cytosol)
   Genes: BN1067_RS06765 or BN1067_RS06815

60. isohexadecanoyl-lipoteichoic acid synthesis (n=24), linked, N-acetylglucosamine substituted (TECA5SI16), EC 2.7.8.-
   Isohexadecanoyllipoteichoic acid (n=24), linked, unsubstituted + 24 UDP-N-acetyl-alpha-D-glucosamine(2-) <-> 24 H+ + Isohexadecanoyllipoteichoic acid (n=24), linked, N-acetyl-D-glucosamine + 24 UDP  (cytosol)
   Genes: BN1067_RS06765 or BN1067_RS06815

61. UDP-N-acetylenolpyruvoylglucosamine reductase (UAPGR), EC 1.1.1.158
   H+ + NADPH + UDP-N-acetyl-3-O-(1-carboxyvinyl)-D-glucosamine -> NADP+ + UDP-N-acetylmuramate  (cytosol)
   Genes: BN1067_RS03185

62. UDP-N-acetylmuramoyl-L-alanine synthetase (UAMAS), EC 6.3.2.8
   L-alanine + ATP + UDP-N-acetylmuramate -> ADP + H+ + phosphate + UDP-N-acetylmuramoyl-L-alanine  (cytosol)
   Genes: BN1067_RS10875

63. UDP-N-acetylmuramoyl-L-alanyl-D-glutamate synthetase (UAMAGS), EC 6.3.2.9
   ATP + D-Glutamate + UDP-N-acetylmuramoyl-L-alanine -> ADP + H+ + phosphate + UDP-N-acetylmuramoyl-L-alanyl-D-glutamate  (cytosol)
   Genes: BN1067_RS15630

64. UDP-N-acetylmuramoyl-L-alanyl-D-glutamyl-meso-2,6-diaminopimelate synthetase (UAAGDS), EC 6.3.2.13
   meso-2,6-Diaminoheptanedioate + ATP + UDP-N-acetylmuramoyl-L-alanyl-D-glutamate -> ADP + H+ + phosphate + UDP-N-acetylmuramoyl-L-alanyl-D-gamma-glutamyl-meso-2,6-diaminopimelate  (cytosol)
   Genes: BN1067_RS14165 or BN1067_RS01765 or BN1067_RS15645

65. UDP-N-acetylmuramoyl-L-alanyl-D-glutamyl-meso-2,6-diaminopimeloyl-D-alanyl-D-alanine synthetase (UGMDDS), EC 6.3.2.15
   D-Alanyl-D-alanine + ATP + UDP-N-acetylmuramoyl-L-alanyl-D-gamma-glutamyl-meso-2,6-diaminopimelate -> ADP + H+ + phosphate + UDP-N-acetylmuramoyl-L-alanyl-D-glutamyl-meso-2,6-diaminopimeloyl-D-alanyl-D-alanine  (cytosol)

66. Undecaprenyl diphosphate synthase (UDCPDPS), EC 2.5.1.31
   Farnesyl diphosphate + 8 Isopentenyl diphosphate -> 8 Diphosphate + Undecaprenyl diphosphate  (cytosol)
   Genes: BN1067_RS14950

67. URFGTT, EC 2.1.1.-
   2-Octaprenyl-6-methoxy-1,4-benzoquinone + S-Adenosyl-L-methionine -> 2-Octaprenyl-3-methyl-6-methoxy-1,4-benzoquinone + S-Adenosyl-L-homocysteine + H+  (cytosol)
   Genes: BN1067_RS18110